# Bacterial chemotaxis - Chondrinema litorale
KEGG pathway clit02030
Organism: Chondrinema litorale (Prokaryotes > Bacteria > Bacteroidota > Chondrinema)
Derived from the reference map by orthology, which does not show that the pathway is active here.
Class: Cellular Processes > Cell motility

Chemotaxis is the process by which cells sense chemical gradients in their environment and then move towards more favorable conditions. In chemotaxis, events at the receptors control autophosphorylation of the CheA histidine kinase, and the phosphohistidine is the substrate for the response regulator CheY, which catalyzes the transfer of the phosphoryl group to a conserved aspartate. The resulting CheY-P can interact with the switch mechanism in the motor. This interaction causes a change in behavior, such as in direction or speed of rotation of flagella.

Interactions and regulation (reference wiring, genes placed by orthology):
Key: -> activation, -| inhibition, => induced expression, =| repressed expression, --- binding, -+- dissociation, ..> indirect effect, -/- lost interaction, ... state change.
OQ292_05070 [cheA]/OQ292_30805 [cheA]/OQ292_37975 [cheA] -> OQ292_05075 [cheY]/OQ292_30810 [cheY]/OQ292_37980 [cheY]; OQ292_06115 [cheB] group (OQ292_06115 [cheB], OQ292_26680 [cheB], OQ292_37955 [cheB], OQ292_12445 [cheBR], OQ292_27465 [cheBR], OQ292_29905 [cheBR], OQ292_31285 [cheBR]) (phosphorylation)
OQ292_06115 [cheB] group -> OQ292_14300 [mcp] group (OQ292_14300 [mcp], OQ292_30795 [mcp], OQ292_34075 [mcp], OQ292_34610 [mcp], OQ292_37495 [mcp], OQ292_37965 [mcp]) (demethylation, inhibition)
OQ292_14300 [mcp] group -> the complex of OQ292_05080 [cheW]/OQ292_30800 [cheW]/OQ292_37970 [cheW] + OQ292_05070 [cheA]/OQ292_30805 [cheA]/OQ292_37975 [cheA]
OQ292_06120 [cheR] group (OQ292_06120 [cheR], OQ292_30790 [cheR], OQ292_37960 [cheR], OQ292_12445 [cheBR], OQ292_27465 [cheBR], OQ292_29905 [cheBR], OQ292_31285 [cheBR]) -> OQ292_14300 [mcp] group (methylation, inhibition)
D-Ribose -> OQ292_31940 [rbsB]

Genes:
OQ292_14300: GAF domain-containing protein [K03406]
OQ292_30795: methyl-accepting chemotaxis protein [K03406]
OQ292_34075: PAS domain-containing protein [K03406]
OQ292_34610: methyl-accepting chemotaxis protein [K03406]
OQ292_37495: PAS domain-containing protein [K03406]
OQ292_37965: methyl-accepting chemotaxis protein [K03406]
OQ292_31940: D-ribose ABC transporter substrate-binding protein [K10439]
OQ292_05070: chemotaxis protein CheA [K03407; EC 2.7.13.3]
OQ292_30805: chemotaxis protein CheA [K03407; EC 2.7.13.3]
OQ292_37975: chemotaxis protein CheA [K03407; EC 2.7.13.3]
OQ292_05080: chemotaxis protein CheW [K03408]
OQ292_30800: chemotaxis protein CheW [K03408]
OQ292_37970: chemotaxis protein CheW [K03408]
OQ292_05075: response regulator [K03413]
OQ292_30810: response regulator [K03413]
OQ292_37980: response regulator [K03413]
OQ292_06115: chemotaxis protein CheB [K03412; EC 3.1.1.61, 3.5.1.44]
OQ292_26680: chemotaxis protein CheB [K03412; EC 3.1.1.61, 3.5.1.44]
OQ292_37955: chemotaxis response regulator protein-glutamate methylesterase [K03412; EC 3.1.1.61, 3.5.1.44]
OQ292_12445: PAS domain S-box protein [K13924; EC 2.1.1.80, 3.1.1.61]
OQ292_27465: ATP-binding protein [K13924; EC 2.1.1.80, 3.1.1.61]
OQ292_29905: PAS domain-containing protein [K13924; EC 2.1.1.80, 3.1.1.61]
OQ292_31285: ATP-binding protein [K13924; EC 2.1.1.80, 3.1.1.61]
OQ292_06120: protein-glutamate O-methyltransferase CheR [K00575; EC 2.1.1.80]
OQ292_30790: chemotaxis protein CheR [K00575; EC 2.1.1.80]
OQ292_37960: protein-glutamate O-methyltransferase CheR [K00575; EC 2.1.1.80]
